A KEGG organism pathway
Organism: Tardiphaga alba (Prokaryotes > Bacteria > Alphaproteobacteria > Tardiphaga)
The steps and any description are KEGG's general ones. This genome's genes are matched to them by orthology.

[Reaction sequence 1]
Step 1: D-Fructose 6-phosphate <=> D-Mannose 6-phosphate. D-Mannose 6-phosphate <=> D-Fructose 6-phosphate (R00772, EC 5.3.1.8). Catalysed by mannose-1-phosphate guanylyltransferase / mannose-6-phosphate isomerase: RPMA_10235.
Step 2: D-Mannose 6-phosphate <=> D-Mannose 1-phosphate (R01818, EC 5.4.2.8). Catalysed by phosphomannomutase / phosphoglucomutase: RPMA_04630.
Step 3: D-Mannose 1-phosphate => GDP-mannose. GTP + D-Mannose 1-phosphate <=> Diphosphate + GDP-mannose (R00885, EC 2.7.7.13). Catalysed by mannose-1-phosphate guanylyltransferase / mannose-6-phosphate isomerase: RPMA_10235.

[Further reactions]
- D-Fructose 1,6-bisphosphate => D-Fructose 6-phosphate. D-Fructose 1,6-bisphosphate + H2O <=> D-Fructose 6-phosphate + Orthophosphate (R00762, EC 3.1.3.11). Catalysed by fructose-1,6-bisphosphatase I: RPMA_06880; fructose-1,6-bisphosphatase II / sedoheptulose-1,7-bisphosphatase: glpX (RPMA_14320).
- D-Fructose 1,6-bisphosphate <=> D-Glyceraldehyde 3-phosphate. D-Fructose 1,6-bisphosphate <=> Glycerone phosphate + D-Glyceraldehyde 3-phosphate (R01068, EC 4.1.2.13). Catalysed by fructose-bisphosphate aldolase, class I: RPMA_22985; fructose-bisphosphate aldolase, class II: RPMA_22970.
- D-Glyceraldehyde 3-phosphate <=> Glycerone phosphate (R01015, EC 5.3.1.1). Catalysed by triosephosphate isomerase (TIM): RPMA_16010.
- D-Fructose 1-phosphate <=> Glycerone phosphate + D-Glyceraldehyde (R02568, EC 4.1.2.13). Catalysed by fructose-bisphosphate aldolase, class I: RPMA_22985; fructose-bisphosphate aldolase, class II: RPMA_22970.
- D-Mannose => D-Mannose 6-phosphate. Protein N(pi)-phospho-L-histidine + D-Mannose <=> Protein histidine + D-Mannose 6-phosphate (R02630, EC 2.7.1.191). Catalysed by mannose PTS system EIIA component: RPMA_04525.
- 2-Dehydro-3-deoxy-L-rhamnonate => 2,4-Diketo-3-deoxy-L-fuconate. 2-Dehydro-3-deoxy-L-rhamnonate + NAD+ <=> 2,4-Diketo-3-deoxy-L-fuconate + NADH + H+ (R11339, EC 1.1.1.401). Catalysed by 2-dehydro-3-deoxy-L-rhamnonate dehydrogenase (NAD+): RPMA_11635.
- 2,4-Diketo-3-deoxy-L-fuconate => (S)-Lactate. 2,4-Diketo-3-deoxy-L-fuconate + H2O <=> (S)-Lactate + Pyruvate (R10691, EC 3.7.1.26). Catalysed by 2,4-didehydro-3-deoxy-L-rhamnonate hydrolase: RPMA_04170.
- 2-Dehydro-3-deoxy-L-fuconate => 2,4-Diketo-3-deoxy-L-fuconate. 2-Dehydro-3-deoxy-L-fuconate + NAD+ <=> 2,4-Diketo-3-deoxy-L-fuconate + NADH + H+ (R10690, EC 1.1.1.434). Catalysed by 2-dehydro-3-deoxy-L-fuconate 4-dehydrogenase: RPMA_11640.

Name of this pathway: Fructose and mannose metabolism - Tardiphaga alba
KEGG pathway talz00051
Class: Metabolism > Carbohydrate metabolism

[Modules complete in this genome]
- GDP-Man biosynthesis, Fru-6P => GDP-Man (M01000)
